One subsystem of 16bestgem Ectocarpus fasciculatus MALE, a genome-scale metabolic model of Ectocarpus fasciculatus: 3 reactions and 9 genes.

reaction | equation | compartment | EC | gene rule | PMID
Chorismate pyruvatemutase | chorismate <=> prephenate | cytosol | - | E_fasciculatus_M_contig4_12337_1 | -
Prephenate hydro-lyase (decarboxylating) | H+ + prephenate <=> 3-phenyl-2-oxopropanoate + H2O + CO2 | cytosol | - | (E_fasciculatus_M_contig201_6678_1) or (E_fasciculatus_M_contig445_13249_1) or (E_fasciculatus_M_contig293_9687_1) or (E_fasciculatus_M_contig34_11072_1) | -
L-Phenylalanine:2-oxoglutarate aminotransferase | L-phenylalanine + 2-oxoglutarate <=> 3-phenyl-2-oxopropanoate + L-glutamate | cytosol | - | (E_fasciculatus_M_contig90_18581_1) or (E_fasciculatus_M_contig293_9687_1) or (E_fasciculatus_M_contig34_11072_1) or (E_fasciculatus_M_contig7_16598_1) or (E_fasciculatus_M_contig100_745_1) or (E_fasciculatus_M_contig126_2416_1) | -

Genes: E_fasciculatus_M_contig4_12337_1, E_fasciculatus_M_contig201_6678_1, E_fasciculatus_M_contig445_13249_1, E_fasciculatus_M_contig293_9687_1, E_fasciculatus_M_contig34_11072_1, E_fasciculatus_M_contig90_18581_1, E_fasciculatus_M_contig7_16598_1, E_fasciculatus_M_contig100_745_1, E_fasciculatus_M_contig126_2416_1

Subsystem: L-phenylalanine biosynthesis I